Molybdopterin biosynthesis in Marinicauda algicola RMAR8-3

Genome GCF_017161425.1 (Alphaproteobacteria); 1 of 12 orthologous groups present.

- ThiF, Molybdopterin biosynthesis adenylyltransferase (COG0476; EC 2.7.7.80): JW792_RS00690 (WP_135994560.1, 539 aa), JW792_RS11510 (WP_135995703.1, 255 aa)
Not found in this genome: ModA (COG0725), ModB (COG4149), ModC (COG4148), MoaA (COG2896), MoaC (COG0315), MoaE (COG0314), MoaD (COG1977), MobA (COG0746), MobB (COG1763), MoeA (COG0303), MoaB (COG0521)
